Sesquiterpenoid and triterpenoid biosynthesis - Lichenihabitans sp. PAMC28606
KEGG pathway liz00909
Organism: Lichenihabitans sp. PAMC28606 (Prokaryotes > Bacteria > Alphaproteobacteria > Lichenihabitans)
Projected from a reference pathway through KEGG orthologs, so not all of it need apply to this organism.
Class: Metabolism > Metabolism of terpenoids and polyketides

## Reactions
Squalene <=> Diploptene (R07322, EC 5.4.99.17). Catalysed by squalene-hopene/tetraprenyl-beta-curcumene cyclase: shc (LGH83_16590), shc (LGH83_05690).
Squalene => Diplopterol. Squalene + H2O <=> Diplopterol (R07323, EC 4.2.1.129). Catalysed by squalene-hopene/tetraprenyl-beta-curcumene cyclase: shc.
